Alpha-ribazole biosynthesis in Mycobacterium asiaticum

Class: Nucleoside biosynthesis. Proteins placed by automatic annotation (unreviewed entries).

Sub-pathway: alpha-ribazole from 5,6-dimethylbenzimidazole
Step 1 of 2: nicotinate-nucleotide--dimethylbenzimidazole phosphoribosyltransferase (EC 2.4.2.21). Genes: cobT (A5636_23175, A0A1A3N7G4)
  5,6-dimethylbenzimidazole + nicotinate beta-D-ribonucleotide = alpha-ribazole 5'-phosphate + nicotinate + H(+) [RHEA:11196]
